Organism: Acetivibrio saccincola. Proteins placed by automatic annotation (unreviewed entries).

Other members. Genes: HVS_09100 (A0A2K9E852)

Pathway: menaquinone biosynthesis (quinol/quinone metabolism) in Acetivibrio saccincola.
